Isopentenyl diphosphate biosynthesis via DXP pathway in Ahniella affigens

Class: Isoprenoid biosynthesis. Proteins placed by automatic annotation (unreviewed entries).

Sub-pathway: isopentenyl diphosphate from 1-deoxy-D-xylulose 5-phosphate
Step 1 of 6: 1-deoxy-D-xylulose-5-phosphate reductoisomerase (EC 1.1.1.267). Genes: dxr (C7S18_02065, A0A2P1PMI3)
  2-C-methyl-D-erythritol 4-phosphate + NADP(+) = 1-deoxy-D-xylulose 5-phosphate + NADPH + H(+) [RHEA:13717]
Step 2 of 6: 2-C-methyl-D-erythritol 4-phosphate cytidylyltransferase (EC 2.7.7.60). Genes: ispD (C7S18_13520, A0A2P1PTH9)
  2-C-methyl-D-erythritol 4-phosphate + CTP + H(+) = 4-CDP-2-C-methyl-D-erythritol + diphosphate [RHEA:13429]
Step 3 of 6: 4-(cytidine 5'-diphospho)-2-C-methyl-D-erythritol kinase (EC 2.7.1.148). Genes: ispE (C7S18_10080, A0A2P1PRS2)
  4-CDP-2-C-methyl-D-erythritol + ATP = 4-CDP-2-C-methyl-D-erythritol 2-phosphate + ADP + H(+) [RHEA:18437]
Step 4 of 6: 2-C-methyl-D-erythritol 2,4-cyclodiphosphate synthase (EC 4.6.1.12). Genes: ispF (C7S18_13525, A0A2P1PTJ8)
  4-CDP-2-C-methyl-D-erythritol 2-phosphate = 2-C-methyl-D-erythritol 2,4-cyclic diphosphate + CMP [RHEA:23864]
Step 5 of 6: (E)-4-hydroxy-3-methylbut-2-enyl-diphosphate synthase (flavodoxin) (EC 1.17.7.3). Genes: ispG (C7S18_09380, A0A2P1PRB9)
  (2E)-4-hydroxy-3-methylbut-2-enyl diphosphate + oxidized [flavodoxin] + H2O + 2 H(+) = 2-C-methyl-D-erythritol 2,4-cyclic diphosphate + reduced [flavodoxin] [RHEA:43604]
Step 6 of 6: 4-hydroxy-3-methylbut-2-enyl diphosphate reductase (EC 1.17.7.4). Genes: ispH (C7S18_16305, A0A2P1PUZ7)
  dimethylallyl diphosphate + 2 oxidized [2Fe-2S]-[ferredoxin] + H2O = (2E)-4-hydroxy-3-methylbut-2-enyl diphosphate + 2 reduced [2Fe-2S]-[ferredoxin] + 2 H(+) [RHEA:24825]
  isopentenyl diphosphate + 2 oxidized [2Fe-2S]-[ferredoxin] + H2O = (2E)-4-hydroxy-3-methylbut-2-enyl diphosphate + 2 reduced [2Fe-2S]-[ferredoxin] + 2 H(+) [RHEA:24488]
